L-tryptophan biosynthesis in Streptomonospora alba

Class: Amino-acid biosynthesis. Proteins placed by automatic annotation (unreviewed entries).

Sub-pathway: L-tryptophan from chorismate
Step 2 of 5: anthranilate phosphoribosyltransferase (EC 2.4.2.18). Genes: trpD (LP52_23620, A0A0C2JIC3)
  N-(5-phospho-beta-D-ribosyl)anthranilate + diphosphate = 5-phospho-alpha-D-ribose 1-diphosphate + anthranilate [RHEA:11768]
Step 4 of 5: indole-3-glycerol-phosphate synthase (EC 4.1.1.48). Genes: trpC (LP52_19655, A0A0C2J7C7)
  1-(2-carboxyphenylamino)-1-deoxy-D-ribulose 5-phosphate + H(+) = (1S,2R)-1-C-(indol-3-yl)glycerol 3-phosphate + CO2 + H2O [RHEA:23476]
Step 5 of 5: tryptophan synthase (EC 4.2.1.20). Genes: trpA (LP52_19665, A0A0C2JK86), trpB (LP52_19660, A0A0C2JK99)
  (1S,2R)-1-C-(indol-3-yl)glycerol 3-phosphate + L-serine = D-glyceraldehyde 3-phosphate + L-tryptophan + H2O [RHEA:10532]
